Riok1
Organism: Rattus norvegicus (translated from human by orthology)
Evidence: text mining, prediction, high-throughput screens or automatic expansion of pathway diagrams; not curated as such by hand
Identifier: A0A0G2K5L3

Text-mined or predicted regulation:
- A6HC66 regulates transcription of Riok1 [ARACNe-GTEx, PAZAR, DoRothEA confidence D; PMID 21447827]
- Transcription factors without a cited paper, each regulates transcription of Riok1: A0A8I5ZMQ8, Egr1, Esr1, Ets1, Fos, Foxa1, Gata3, Hnf4a, Tfap2c [PAZAR, DoRothEA confidence D]; A0A8I5ZPH2 [ReMap, DoRothEA confidence D]; A6JL60, Myc [ENCODE-proximal]; Tp53 [ARACNe-GTEx, PAZAR, DoRothEA confidence D]